EMBL GEMs Granulibacter bethesdensis CGDNIH1: Galactose metabolism
Organism: Granulibacter bethesdensis CGDNIH1
3 reactions.
The model file names no subsystems; reactions are grouped by the subsystem or pathway that their identifiers have in BiGG, VMH, KEGG or MetaCyc, so a group may be only a fragment of its pathway.

1. Galactose 1 phosphate uridylyltransferase (GALT), EC 2.7.7.64
   Alpha-D-Galactose 1-phosphate + H+ + UTP <=> Diphosphate + UDPgalactose  (cytosol)

2. Beta-glucuronidase (tryptophanyl) (GLCAASE3)
   H2O + Tryptophanyl-beta-D-glucuronide => D-Glucuronate + H+ + L-Tryptophan  (cytosol)

3. Glucuronosyltransferase (tryptophanyl) (GLCURT)
   L-Tryptophan + UDP-D-glucuronate <=> UDP + Tryptophanyl-beta-D-glucuronide  (cytosol)